One subsystem of EMBL GEMs Galbibacter marinus ck I2 15, a genome-scale metabolic model of Galbibacter marinus ck I2 15: 3 reactions and 2 genes.
The model file names no subsystems; reactions are grouped by the subsystem or pathway that their identifiers have in BiGG, VMH, KEGG or MetaCyc, so a group may be only a fragment of its pathway.

1. Alpha N arabinofuranosidase
   3 H2O + Alpha L Arabinan => 3 L-Arabinose  (extracellular space)
   Genes: WP_008992723.1

2. Methyl cis aconitase
   2-Methylcitrate <=> Methylisocitrate  (cytosol)

3. B phosphoglucomutase, EC 5.4.2.6
   Beta D glucose 6 phosphate <=> Beta D Glucose 1 phosphate  (cytosol)
   Genes: WP_008992570.1

Subsystem: Carbohydrates and related molecules